DUMP biosynthesis in Kushneria sinocarnis

Class: Pyrimidine metabolism. Proteins placed by automatic annotation (unreviewed entries).

Sub-pathway: dUMP from dCTP (dUTP route)
Step 1 of 2: dCTP deaminase (EC 3.5.4.13). Genes: dcd (C7446_2101, A0A420WUY9)
  dCTP + H2O + H(+) = dUTP + NH4(+) [RHEA:22680]
Step 2 of 2: dUTP diphosphatase (EC 3.6.1.23). Genes: dut (C7446_1684, A0A420WXK5)
  dUTP + H2O = dUMP + diphosphate + H(+) [RHEA:10248]
